Pathway: Fatty acid degradation - Luteimicrobium xylanilyticum
KEGG pathway lxl00071
Organism: Luteimicrobium xylanilyticum (Prokaryotes > Bacteria > Actinomycetota > Luteimicrobium)
Derived from the reference map by orthology, which does not show that the pathway is active here.
Class: Metabolism > Lipid metabolism

## beta-Oxidation (module M00087, partly present)
1. Palmitoyl-CoA => trans-Hexadec-2-enoyl-CoA. Palmitoyl-CoA + FAD <=> trans-Hexadec-2-enoyl-CoA + FADH2 (R01279, EC 1.3.3.6, 1.3.8.7). Catalysed by acyl-CoA oxidase: KDY119_03202; acyl-CoA dehydrogenase: KDY119_02801.
2. trans-Hexadec-2-enoyl-CoA <=> (S)-3-Hydroxyhexadecanoyl-CoA. Reaction R04738. No gene is listed for this step.
3. (S)-3-Hydroxyhexadecanoyl-CoA <=> 3-Oxopalmitoyl-CoA. Reaction R04737. No gene is listed for this step.
4. 3-Oxopalmitoyl-CoA <=> Tetradecanoyl-CoA + Acetyl-CoA. Tetradecanoyl-CoA + Acetyl-CoA <=> CoA + 3-Oxopalmitoyl-CoA (R03991, EC 2.3.1.16). Catalysed by acetyl-CoA acyltransferase: fadA (KDY119_01951).
5. Tetradecanoyl-CoA => trans-Tetradec-2-enoyl-CoA. Tetradecanoyl-CoA + FAD <=> trans-Tetradec-2-enoyl-CoA + FADH2 (R03990, EC 1.3.3.6, 1.3.8.7). Catalysed by acyl-CoA oxidase: KDY119_03202; acyl-CoA dehydrogenase: KDY119_02801.
6. trans-Tetradec-2-enoyl-CoA <=> (S)-3-Hydroxytetradecanoyl-CoA. Reaction R04740. No gene is listed for this step.
7. (S)-3-Hydroxytetradecanoyl-CoA <=> 3-Oxotetradecanoyl-CoA. Reaction R04739. No gene is listed for this step.
8. 3-Oxotetradecanoyl-CoA <=> Lauroyl-CoA + Acetyl-CoA. Lauroyl-CoA + Acetyl-CoA <=> CoA + 3-Oxotetradecanoyl-CoA (R03858, EC 2.3.1.16). Catalysed by acetyl-CoA acyltransferase: fadA.
9. Lauroyl-CoA => 2-trans-Dodecenoyl-CoA. Lauroyl-CoA + FAD <=> 2-trans-Dodecenoyl-CoA + FADH2 (R03857, EC 1.3.3.6, 1.3.8.7). Catalysed by acyl-CoA oxidase: KDY119_03202; acyl-CoA dehydrogenase: KDY119_02801.
10. 2-trans-Dodecenoyl-CoA <=> (S)-3-Hydroxydodecanoyl-CoA. Reaction R04170. No gene is listed for this step.
11. (S)-3-Hydroxydodecanoyl-CoA <=> 3-Oxododecanoyl-CoA. Reaction R04741. No gene is listed for this step.
12. 3-Oxododecanoyl-CoA <=> Decanoyl-CoA + Acetyl-CoA. Decanoyl-CoA + Acetyl-CoA <=> CoA + 3-Oxododecanoyl-CoA (R04742, EC 2.3.1.16). Catalysed by acetyl-CoA acyltransferase: fadA.
13. Decanoyl-CoA => trans-Dec-2-enoyl-CoA. Decanoyl-CoA + FAD <=> trans-Dec-2-enoyl-CoA + FADH2 (R04754, EC 1.3.3.6, 1.3.8.7). Catalysed by acyl-CoA oxidase: KDY119_03202; acyl-CoA dehydrogenase: KDY119_02801.
14. trans-Dec-2-enoyl-CoA <=> (S)-Hydroxydecanoyl-CoA. Reaction R04744. No gene is listed for this step.
15. (S)-Hydroxydecanoyl-CoA <=> 3-Oxodecanoyl-CoA. Reaction R04743. No gene is listed for this step.
16. 3-Oxodecanoyl-CoA <=> Octanoyl-CoA + Acetyl-CoA. Octanoyl-CoA + Acetyl-CoA <=> CoA + 3-Oxodecanoyl-CoA (R03778, EC 2.3.1.16). Catalysed by acetyl-CoA acyltransferase: fadA.
17. Octanoyl-CoA => trans-Oct-2-enoyl-CoA. Octanoyl-CoA + FAD <=> trans-Oct-2-enoyl-CoA + FADH2 (R03777, EC 1.3.3.6, 1.3.8.7). Catalysed by acyl-CoA oxidase: KDY119_03202; acyl-CoA dehydrogenase: KDY119_02801.
18. trans-Oct-2-enoyl-CoA <=> (S)-3-Hydroxyoctanoyl-CoA. Reaction R04746. No gene is listed for this step.
19. (S)-3-Hydroxyoctanoyl-CoA <=> 3-Oxooctanoyl-CoA. Reaction R04745. No gene is listed for this step.
20. 3-Oxooctanoyl-CoA <=> Hexanoyl-CoA + Acetyl-CoA. Hexanoyl-CoA + Acetyl-CoA <=> CoA + 3-Oxooctanoyl-CoA (R04747, EC 2.3.1.16). Catalysed by acetyl-CoA acyltransferase: fadA.
21. Hexanoyl-CoA => trans-Hex-2-enoyl-CoA. Hexanoyl-CoA + FAD <=> trans-Hex-2-enoyl-CoA + FADH2 (R04751, EC 1.3.3.6, 1.3.8.7). Catalysed by acyl-CoA oxidase: KDY119_03202; acyl-CoA dehydrogenase: KDY119_02801.
22. trans-Hex-2-enoyl-CoA <=> (S)-Hydroxyhexanoyl-CoA. Reaction R04749. No gene is listed for this step.
23. (S)-Hydroxyhexanoyl-CoA <=> 3-Oxohexanoyl-CoA. Reaction R04748. No gene is listed for this step.
24. 3-Oxohexanoyl-CoA <=> Butanoyl-CoA + Acetyl-CoA. Acetyl-CoA + Butanoyl-CoA <=> CoA + 3-Oxohexanoyl-CoA (R01177, EC 2.3.1.16, 2.3.1.9). Catalysed by acetyl-CoA C-acetyltransferase: KDY119_03204, atoB (KDY119_00175); acetyl-CoA acyltransferase: fadA.
25. Butanoyl-CoA => Crotonoyl-CoA. Butanoyl-CoA + FAD <=> FADH2 + Crotonoyl-CoA (R01175, EC 1.3.3.6, 1.3.8.7). Catalysed by acyl-CoA oxidase: KDY119_03202; acyl-CoA dehydrogenase: KDY119_02801.
26. Crotonoyl-CoA <=> (S)-3-Hydroxybutanoyl-CoA. Reaction R03026. No gene is listed for this step.
27. (S)-3-Hydroxybutanoyl-CoA <=> Acetoacetyl-CoA. Reaction R01975. No gene is listed for this step.
28. Acetoacetyl-CoA <=> Acetyl-CoA. 2 Acetyl-CoA <=> CoA + Acetoacetyl-CoA (R00238, EC 2.3.1.16, 2.3.1.9). Catalysed by acetyl-CoA C-acetyltransferase: KDY119_03204, atoB; acetyl-CoA acyltransferase: fadA.

## Further reactions
- Hexadecanoic acid <=> Palmitoyl-CoA. ATP + Hexadecanoic acid + CoA <=> AMP + Palmitoyl-CoA + Diphosphate (R01280, EC 6.2.1.3). Catalysed by long-chain-fatty-acid---CoA ligase: KDY119_02087, KDY119_03671.
- Glutaryl-CoA => Crotonoyl-CoA. Glutaryl-CoA + FAD <=> FADH2 + Crotonoyl-CoA + CO2 (R02487, EC 1.3.8.6). Catalysed by glutaryl-CoA dehydrogenase: gcdH (KDY119_03239).
- Primary alcohol <=> Aldehyde. Primary alcohol + NAD+ <=> Aldehyde + NADH + H+ (R00623, EC 1.1.1.1). Catalysed by alcohol dehydrogenase, propanol-preferring: KDY119_02976, adhP (KDY119_01523).
- Oxidized rubredoxin => Reduced rubredoxin. 2 Reduced rubredoxin + NAD+ + H+ <=> 2 Oxidized rubredoxin + NADH (R02000, EC 1.18.1.3). Catalysed by 3-phenylpropionate/trans-cinnamate dioxygenase ferredoxin reductase component: KDY119_01757, hcaD (KDY119_00938).

## Modules complete in this genome
- beta-Oxidation, acyl-CoA synthesis (M00086)
